A KEGG organism pathway
Organism: Planococcus maritimus (Prokaryotes > Bacteria > Bacilli > Planococcus)
The steps and any description are KEGG's general ones. This genome's genes are matched to them by orthology.
Only part of this genome's gene assignments is listed here.

Reaction sequence 1:
(1) L-Aspartate => 4-Phospho-L-aspartate. ATP + L-Aspartate <=> ADP + 4-Phospho-L-aspartate (R00480, EC 2.7.2.4). Catalysed by aspartate kinase: BBI11_07655, BBI11_12035.
(2) 4-Phospho-L-aspartate => L-Aspartate 4-semialdehyde. L-Aspartate 4-semialdehyde + Orthophosphate + NADP+ <=> 4-Phospho-L-aspartate + NADPH + H+ (R02291, EC 1.2.1.11). Catalysed by aspartate-semialdehyde dehydrogenase: BBI11_10600.
(3) L-Aspartate 4-semialdehyde <=> L-Homoserine. L-Homoserine + NAD+ <=> L-Aspartate 4-semialdehyde + NADH + H+ (R01773, EC 1.1.1.3). Catalysed by homoserine dehydrogenase: BBI11_05400, BBI11_12030. Alternatively: L-Homoserine + NADP+ <=> L-Aspartate 4-semialdehyde + NADPH + H+ (R01775, EC 1.1.1.3). Catalysed by homoserine dehydrogenase: BBI11_05400, BBI11_12030.
(4) L-Homoserine => O-Phospho-L-homoserine. ATP + L-Homoserine <=> ADP + O-Phospho-L-homoserine (R01771, EC 2.7.1.39). Catalysed by homoserine kinase: BBI11_12020.
(5) O-Phospho-L-homoserine => L-Threonine. O-Phospho-L-homoserine + H2O <=> L-Threonine + Orthophosphate (R01466, EC 4.2.3.1). Catalysed by threonine synthase: BBI11_12025.

Reaction sequence 2:
(1) Glycine + Lipoylprotein <=> [Protein]-S8-aminomethyldihydrolipoyllysine + CO2 (R03425, EC 1.4.4.2). Catalysed by glycine cleavage system P protein (glycine dehydrogenase) subunit 1: BBI11_08505; glycine cleavage system P protein (glycine dehydrogenase) subunit 2: BBI11_08510.
(2) [Protein]-S8-aminomethyldihydrolipoyllysine + Tetrahydrofolate <=> Dihydrolipoylprotein + 5,10-Methylenetetrahydrofolate + Ammonia (R04125, EC 2.1.2.10). Catalysed by glycine cleavage system T protein (aminomethyltransferase): BBI11_08500.
(3) Dihydrolipoylprotein => Lipoylprotein. Dihydrolipoylprotein + NAD+ <=> Lipoylprotein + NADH + H+ (R03815, EC 1.8.1.4). Catalysed by dihydrolipoyl dehydrogenase: BBI11_08635, BBI11_08790, BBI11_11345.
(4) From the substrate of step 2: Glycine + Tetrahydrofolate => Ammonia + 5,10-Methylenetetrahydrofolate. Glycine + Tetrahydrofolate + NAD+ <=> 5,10-Methylenetetrahydrofolate + Ammonia + CO2 + NADH + H+ (R01221, EC 1.4.1.27). Catalysed by glycine cleavage system P protein (glycine dehydrogenase) subunit 1: BBI11_08505; glycine cleavage system P protein (glycine dehydrogenase) subunit 2: BBI11_08510; dihydrolipoyl dehydrogenase: BBI11_08635, BBI11_08790, BBI11_11345; glycine cleavage system T protein (aminomethyltransferase): BBI11_08500; glycine cleavage system H protein: BBI11_06575.

Reaction sequence 3 (genes listed for only part of it):
(1) Betaine => N,N-Dimethylglycine. Reaction R13016.
(2) N,N-Dimethylglycine => Sarcosine. Reaction R01564 or R01565 or R13028.
(3) Sarcosine => Glycine. Sarcosine + H2O + Oxygen <=> Glycine + Formaldehyde + Hydrogen peroxide (R00610, EC 1.5.3.1). Catalysed by sarcosine oxidase: BBI11_00545.
(4) Glycine <=> L-Serine. 5,10-Methylenetetrahydrofolate + Glycine + H2O <=> Tetrahydrofolate + L-Serine (R00945, EC 2.1.2.1). Catalysed by glycine hydroxymethyltransferase: BBI11_13850.
(5) L-Serine => Pyruvate. L-Serine <=> Pyruvate + Ammonia (R00220, EC 4.3.1.17, 4.3.1.19). Catalysed by L-serine dehydratase: BBI11_10865, BBI11_10870; threonine dehydratase: BBI11_05095.

Reaction sequence 4 (genes listed for only part of it):
(1) 3-Phospho-D-glycerate <=> 3-Phosphonooxypyruvate. 3-Phospho-D-glycerate + NAD+ <=> 3-Phosphonooxypyruvate + NADH + H+ (R01513, EC 1.1.1.95). Catalysed by D-3-phosphoglycerate dehydrogenase / 2-oxoglutarate reductase: BBI11_14740.
(2) 3-Phosphonooxypyruvate <=> O-Phospho-L-serine. Reaction R04173.
(3) O-Phospho-L-serine => L-Serine. O-Phospho-L-serine + H2O <=> L-Serine + Orthophosphate (R00582, EC 3.1.3.3). Catalysed by phosphoserine phosphatase: BBI11_14735.

Further reactions:
Ectoine => N(alpha)-Acetyl-L-2,4-diaminobutyrate. Ectoine + H2O <=> N(alpha)-Acetyl-L-2,4-diaminobutyrate (R09800, EC 3.5.4.44). Catalysed by ectoine hydrolase: BBI11_05385.
L-Cystathionine <=> L-Cysteine. L-Cystathionine + H2O <=> L-Cysteine + Ammonia + 2-Oxobutanoate (R01001, EC 4.4.1.1). Catalysed by cystathionine gamma-lyase / homocysteine desulfhydrase: BBI11_14200.
5-Hydroxyectoine <=> (2S,3S)-2-Acetamido-3-hydroxy-4-aminobutyrate. 5-Hydroxyectoine + H2O <=> (2S,3S)-2-Acetamido-3-hydroxy-4-aminobutyrate (R13638, EC 3.5.4.44). Catalysed by ectoine hydrolase: BBI11_05385.
Glycine <=> L-2-Amino-3-oxobutanoic acid. Acetyl-CoA + Glycine <=> CoA + L-2-Amino-3-oxobutanoic acid (R00371, EC 2.3.1.29). Catalysed by glycine C-acetyltransferase: BBI11_14180.
L-Threonine => 2-Oxobutanoate. L-Threonine <=> 2-Oxobutanoate + Ammonia (R00996, EC 4.3.1.19). Catalysed by threonine dehydratase: BBI11_05095.
L-Serine <=> D-Serine (R00589, EC 5.1.1.10). Catalysed by amino-acid racemase: BBI11_15975.
L-Serine => Phosphatidylserine. CDP-diacylglycerol + L-Serine <=> CMP + Phosphatidylserine (R01800, EC 2.7.8.8). Catalysed by CDP-diacylglycerol---serine O-phosphatidyltransferase: BBI11_08120.
L-Serine => L-Tryptophan. L-Serine + Indoleglycerol phosphate <=> L-Tryptophan + D-Glyceraldehyde 3-phosphate + H2O (R02722, EC 4.2.1.20). Catalysed by tryptophan synthase alpha chain: BBI11_03315; tryptophan synthase beta chain: BBI11_03310.
D-Glycerate => 2-Phospho-D-glycerate. D-Glycerate + ATP <=> 2-Phospho-D-glycerate + ADP (R08572, EC 2.7.1.165). Catalysed by glycerate 2-kinase: BBI11_08885.
2-Phospho-D-glycerate <=> 3-Phospho-D-glycerate (R01518, EC 5.4.2.11, 5.4.2.12). Catalysed by 2,3-bisphosphoglycerate-dependent phosphoglycerate mutase: BBI11_12190; 2,3-bisphosphoglycerate-independent phosphoglycerate mutase: BBI11_06485.

This pathway is Glycine, serine and threonine metabolism - Planococcus maritimus.
KEGG pathway pmat00260
Class: Metabolism > Amino acid metabolism

Modules complete in this genome:
Threonine biosynthesis, aspartate => homoserine => threonine (M00018)
Glycine cleavage system (M00621)
